Ascorbate and aldarate metabolism - Flavivirga abyssicola
KEGG pathway fay00053
Organism: Flavivirga abyssicola (Prokaryotes > Bacteria > Bacteroidota > Flavivirga)
Genes are placed on KEGG's reference pathway by orthology. The organism may not use every step.
Class: Metabolism > Carbohydrate metabolism

Reactions
UDP-glucose => UDP-glucuronate. UDP-glucose + H2O + 2 NAD+ <=> UDP-glucuronate + 2 NADH + 2 H+ (R00286, EC 1.1.1.22). Catalysed by UDPglucose 6-dehydrogenase: Q4Q34_07055.
beta-D-Glucuronoside => D-Glucuronate. H2O + beta-D-Glucuronoside <=> D-Glucuronate + Alcohol (R01478, EC 3.2.1.31). Catalysed by beta-glucuronidase: Q4Q34_01840.
D-Glucuronolactone <=> D-Glucarate. D-Glucuronolactone + NAD+ + 2 H2O <=> D-Glucarate + NADH + H+ (R02957, EC 1.2.1.3). Catalysed by aldehyde dehydrogenase (NAD+): Q4Q34_15880.
2,5-Dioxopentanoate <=> 2-Oxoglutarate. 2,5-Dioxopentanoate + NADP+ + H2O <=> 2-Oxoglutarate + NADPH + H+ (R00264, EC 1.2.1.3). Catalysed by aldehyde dehydrogenase (NAD+): Q4Q34_15880.
D-Galactaro-1,4-lactone <=> 5-Dehydro-4-deoxy-D-glucarate (R10847, EC 5.5.1.27). Catalysed by D-galactarolactone cycloisomerase: Q4Q34_01605, Q4Q34_01655.
